# Phosphatidylinositol signaling system - Rhynchophorus ferrugineus (red palm weevil)
KEGG pathway rfg04070
Organism: Rhynchophorus ferrugineus (red palm weevil) (Eukaryotes > Animals > Insects > Coleoptera)
Derived from the reference map by orthology, which does not show that the pathway is active here.
Class: Environmental Information Processing > Signal transduction

Reactions
- myo-Inositol + CDP-diacylglycerol => 1-Phosphatidyl-D-myo-inositol. CDP-diacylglycerol + myo-Inositol <=> CMP + 1-Phosphatidyl-D-myo-inositol (R01802, EC 2.7.8.11). Catalysed by CDP-diacylglycerol--inositol 3-phosphatidyltransferase: Pis (143192801).
- 1-Phosphatidyl-D-myo-inositol => 1,2-Diacyl-sn-glycerol + Inositol 1-phosphate. 1-Phosphatidyl-D-myo-inositol + H2O <=> Inositol 1-phosphate + 1,2-Diacyl-sn-glycerol (R03332, EC 3.1.4.11). Catalysed by phosphatidylinositol phospholipase C, gamma-1: sl (143198152); phosphatidylinositol phospholipase C, beta: norpA (143193393), Plc21C (143204572); phosphatidylinositol phospholipase C, epsilon: 143196665.
- 1,2-Diacyl-sn-glycerol => Phosphatidate. ATP + 1,2-Diacyl-sn-glycerol <=> ADP + Phosphatidate (R02240, EC 2.7.1.107). Catalysed by diacylglycerol kinase (ATP): rdgA (143196597).
- 1-Phosphatidyl-D-myo-inositol => 1-Phosphatidyl-1D-myo-inositol 4-phosphate. ATP + 1-Phosphatidyl-D-myo-inositol <=> ADP + 1-Phosphatidyl-1D-myo-inositol 4-phosphate (R03361, EC 2.7.1.67). Catalysed by phosphatidylinositol 4-kinase A: Pi4KIIIalpha (143201884); phosphatidylinositol 4-kinase type 2: Pi4KIIalpha (143194246); phosphatidylinositol 4-kinase B: fwd (143191257).
- 1-Phosphatidyl-1D-myo-inositol 4-phosphate => 1-Phosphatidyl-D-myo-inositol 4,5-bisphosphate. ATP + 1-Phosphatidyl-1D-myo-inositol 4-phosphate <=> ADP + 1-Phosphatidyl-D-myo-inositol 4,5-bisphosphate (R03469, EC 2.7.1.68). Catalysed by 1-phosphatidylinositol-4-phosphate 5-kinase: PIP5K59B (143200791).
- 1-Phosphatidyl-D-myo-inositol 4,5-bisphosphate => D-myo-Inositol 1,4,5-trisphosphate + 1,2-Diacyl-sn-glycerol. 1-Phosphatidyl-D-myo-inositol 4,5-bisphosphate + H2O <=> D-myo-Inositol 1,4,5-trisphosphate + 1,2-Diacyl-sn-glycerol (R03435, EC 3.1.4.11). Catalysed by phosphatidylinositol phospholipase C, gamma-1: sl; phosphatidylinositol phospholipase C, beta: norpA, Plc21C; phosphatidylinositol phospholipase C, epsilon: 143196665.
- 1D-myo-Inositol 1,4-bisphosphate => myo-Inositol 4-phosphate. 1D-myo-Inositol 1,3,4-trisphosphate + H2O <=> D-myo-Inositol 3,4-bisphosphate + Orthophosphate (R03427, EC 3.1.3.57). Catalysed by inositol polyphosphate 1-phosphatase: Ipp (143201958).
- D-myo-Inositol 1,4,5-trisphosphate => 1D-myo-Inositol 1,3,4,5-tetrakisphosphate. ATP + D-myo-Inositol 1,4,5-trisphosphate <=> ADP + 1D-myo-Inositol 1,3,4,5-tetrakisphosphate (R03433, EC 2.7.1.127). Catalysed by 1D-myo-inositol-triphosphate 3-kinase: IP3K1 (143191060), IP3K2 (143204845).
- 1D-myo-Inositol 1,3,4-trisphosphate => D-myo-Inositol 3,4-bisphosphate. 1D-myo-Inositol 1,4-bisphosphate + H2O <=> myo-Inositol 4-phosphate + Orthophosphate (R03393, EC 3.1.3.57). Catalysed by inositol polyphosphate 1-phosphatase: Ipp.
- 1D-myo-Inositol 1,3,4-trisphosphate => 1D-myo-Inositol 1,3,4,6-tetrakisphosphate. ATP + 1D-myo-Inositol 1,3,4-trisphosphate <=> ADP + 1D-myo-Inositol 1,3,4,6-tetrakisphosphate (R03429, EC 2.7.1.159). Catalysed by inositol-1,3,4-trisphosphate 5/6-kinase / inositol-tetrakisphosphate 1-kinase: 143204728.
- 1D-myo-Inositol 1,3,4,6-tetrakisphosphate => 1D-myo-Inositol 1,3,4,5,6-pentakisphosphate. ATP + 1D-myo-Inositol 1,3,4,6-tetrakisphosphate <=> ADP + 1D-myo-Inositol 1,3,4,5,6-pentakisphosphate (R03478, EC 2.7.1.140). Catalysed by inositol-polyphosphate multikinase: Ipk2 (143206907).
- 1D-myo-Inositol 1,3,4,5,6-pentakisphosphate => Phytic acid. Phytic acid + ADP <=> 1D-myo-Inositol 1,3,4,5,6-pentakisphosphate + ATP (R05202, EC 2.7.1.158). Catalysed by inositol-pentakisphosphate 2-kinase: Ipk1 (143191839).
- Phytic acid => 1-Diphosinositol pentakisphosphate. ATP + Phytic acid <=> ADP + 1-Diphosinositol pentakisphosphate (R05799, EC 2.7.4.24). Catalysed by inositol-hexakisphosphate/diphosphoinositol-pentakisphosphate 1-kinase: l(1)G0196 (143195643).
- 1-Diphosinositol pentakisphosphate => 1D-myo-Inositol 1,5-bis(diphosphate) 2,3,4,6-tetrakisphosphate. ATP + 1-Diphosinositol pentakisphosphate <=> ADP + 1D-myo-Inositol 1,5-bis(diphosphate) 2,3,4,6-tetrakisphosphate (R10548, EC 2.7.4.21). Catalysed by inositol-hexakisphosphate 5-kinase: Ip6k (143190448).
- Phytic acid => 5-PP-InsP5. ATP + Phytic acid <=> ADP + 5-PP-InsP5 (R09087, EC 2.7.4.21). Catalysed by inositol-hexakisphosphate 5-kinase: Ip6k.
- 5-PP-InsP5 => 1D-myo-Inositol 1,5-bis(diphosphate) 2,3,4,6-tetrakisphosphate. ATP + 5-PP-InsP5 <=> ADP + 1D-myo-Inositol 1,5-bis(diphosphate) 2,3,4,6-tetrakisphosphate (R08964, EC 2.7.4.24). Catalysed by inositol-hexakisphosphate/diphosphoinositol-pentakisphosphate 1-kinase: l(1)G0196.
- 1D-myo-Inositol 1,3,4,5-tetrakisphosphate => 1D-myo-Inositol 1,3,4,5,6-pentakisphosphate. ATP + 1D-myo-Inositol 1,3,4,5-tetrakisphosphate <=> ADP + 1D-myo-Inositol 1,3,4,5,6-pentakisphosphate (R10953, EC 2.7.1.151). Catalysed by inositol-polyphosphate multikinase: Ipk2.
- D-myo-Inositol 1,4,5-trisphosphate => 1D-myo-Inositol 1,4,5,6-tetrakisphosphate. ATP + D-myo-Inositol 1,4,5-trisphosphate <=> ADP + 1D-myo-Inositol 1,4,5,6-tetrakisphosphate (R05800, EC 2.7.1.151). Catalysed by inositol-polyphosphate multikinase: Ipk2.
- 1D-myo-Inositol 1,4,5,6-tetrakisphosphate => 1D-myo-Inositol 1,3,4,5,6-pentakisphosphate. ATP + 1D-myo-Inositol 1,4,5,6-tetrakisphosphate <=> ADP + 1D-myo-Inositol 1,3,4,5,6-pentakisphosphate (R05801, EC 2.7.1.151). Catalysed by inositol-polyphosphate multikinase: Ipk2.
- 1-Phosphatidyl-D-myo-inositol 4,5-bisphosphate => 1-Phosphatidyl-1D-myo-inositol 4-phosphate. 1-Phosphatidyl-D-myo-inositol 4,5-bisphosphate + H2O <=> 1-Phosphatidyl-1D-myo-inositol 4-phosphate + Orthophosphate (R04404, EC 3.1.3.36). Catalysed by inositol polyphosphate 5-phosphatase INPP5B/F: Ocrl (143199319); inositol polyphosphate 5-phosphatase INPP5E: 143194464; synaptojanin: Synj (143197461).
- 1-Phosphatidyl-1D-myo-inositol 4-phosphate => 1-Phosphatidyl-1D-myo-inositol 3,4-bisphosphate. ATP + 1-Phosphatidyl-1D-myo-inositol 4-phosphate <=> ADP + 1-Phosphatidyl-1D-myo-inositol 3,4-bisphosphate (R05795, EC 2.7.1.154). Catalysed by phosphatidylinositol-4-phosphate 3-kinase: Pi3K68D (143191249); phosphoinositide-3-kinase regulatory subunit alpha/beta/delta: Pi3K21B (143196937).
- 1-Phosphatidyl-1D-myo-inositol 3-phosphate => 1-Phosphatidyl-D-myo-inositol. 1-Phosphatidyl-1D-myo-inositol 3-phosphate + H2O <=> 1-Phosphatidyl-D-myo-inositol + Orthophosphate (R03363, EC 3.1.3.67). Catalysed by phosphatidylinositol-3,4,5-trisphosphate 3-phosphatase and dual-specificity protein phosphatase PTEN: Pten (143206906).
- 1-Phosphatidyl-D-myo-inositol => 1-Phosphatidyl-1D-myo-inositol 3-phosphate. ATP + 1-Phosphatidyl-D-myo-inositol <=> ADP + 1-Phosphatidyl-1D-myo-inositol 3-phosphate (R03362, EC 2.7.1.137, 2.7.1.154). Catalysed by phosphatidylinositol 3-kinase: Pi3K59F (143194733); phosphatidylinositol-4-phosphate 3-kinase: Pi3K68D; phosphoinositide-3-kinase regulatory subunit alpha/beta/delta: Pi3K21B.
- 1-Phosphatidyl-1D-myo-inositol 3-phosphate => 1-Phosphatidyl-1D-myo-inositol 3,5-bisphosphate. ATP + 1-Phosphatidyl-1D-myo-inositol 3-phosphate <=> ADP + 1-Phosphatidyl-1D-myo-inositol 3,5-bisphosphate (R05802, EC 2.7.1.150). Catalysed by 1-phosphatidylinositol-3-phosphate 5-kinase: fab1 (143204229).
- 1-Phosphatidyl-1D-myo-inositol 3,5-bisphosphate => 1-Phosphatidyl-1D-myo-inositol 5-phosphate. 1-Phosphatidyl-1D-myo-inositol 3,5-bisphosphate + H2O <=> 1-Phosphatidyl-1D-myo-inositol 5-phosphate + Orthophosphate (R10928, EC 3.1.3.95). Catalysed by myotubularin-related protein 1/2: mtm (143196106); myotubularin-related protein 6/7/8: Mtmr6 (143204870); myotubularin-related protein 14: EDTP (143196933).
- 1-Phosphatidyl-1D-myo-inositol 5-phosphate => 1-Phosphatidyl-D-myo-inositol 4,5-bisphosphate. ATP + 1-Phosphatidyl-1D-myo-inositol 5-phosphate <=> ADP + 1-Phosphatidyl-D-myo-inositol 4,5-bisphosphate (R05803, EC 2.7.1.149). Catalysed by 1-phosphatidylinositol-5-phosphate 4-kinase: PIP4K (143194059).
- 1-Phosphatidyl-D-myo-inositol 4,5-bisphosphate => Phosphatidylinositol-3,4,5-trisphosphate. ATP + 1-Phosphatidyl-D-myo-inositol 4,5-bisphosphate <=> ADP + Phosphatidylinositol-3,4,5-trisphosphate (R04545, EC 2.7.1.153). Catalysed by phosphatidylinositol-4,5-bisphosphate 3-kinase catalytic subunit alpha/beta/delta: 143199448, 143199449; phosphoinositide-3-kinase regulatory subunit alpha/beta/delta: Pi3K21B.
- Phosphatidylinositol-3,4,5-trisphosphate => 1-Phosphatidyl-D-myo-inositol 4,5-bisphosphate. Phosphatidylinositol-3,4,5-trisphosphate + H2O <=> 1-Phosphatidyl-D-myo-inositol 4,5-bisphosphate + Orthophosphate (R04513, EC 3.1.3.67). Catalysed by phosphatidylinositol-3,4,5-trisphosphate 3-phosphatase and dual-specificity protein phosphatase PTEN: Pten.
- 1-Phosphatidyl-D-myo-inositol 4,5-bisphosphate => 1-Phosphatidyl-1D-myo-inositol 5-phosphate. 1-Phosphatidyl-D-myo-inositol 4,5-bisphosphate + H2O <=> 1-Phosphatidyl-1D-myo-inositol 5-phosphate + Orthophosphate (R08981, EC 3.1.3.78). Catalysed by phosphatidylinositol-4,5-bisphosphate 4-phosphatase: 143198392.
- Phosphatidylinositol-3,4,5-trisphosphate => 1-Phosphatidyl-1D-myo-inositol 3,4-bisphosphate. Phosphatidylinositol-3,4,5-trisphosphate + H2O <=> 1-Phosphatidyl-1D-myo-inositol 3,4-bisphosphate + Orthophosphate (R09827, EC 3.1.3.36). Catalysed by inositol polyphosphate 5-phosphatase INPP5B/F: Ocrl; inositol polyphosphate 5-phosphatase INPP5E: 143194464; synaptojanin: Synj.
- 1-Phosphatidyl-1D-myo-inositol 4-phosphate => 1,2-Diacyl-sn-glycerol + 1D-myo-Inositol 1,4-bisphosphate. 1-Phosphatidyl-1D-myo-inositol 4-phosphate + H2O <=> 1D-myo-Inositol 1,4-bisphosphate + 1,2-Diacyl-sn-glycerol (R10952, EC 3.1.4.11). Catalysed by phosphatidylinositol phospholipase C, gamma-1: sl; phosphatidylinositol phospholipase C, beta: norpA, Plc21C; phosphatidylinositol phospholipase C, epsilon: 143196665.
- 1-Phosphatidyl-1D-myo-inositol 4-phosphate => 1-Phosphatidyl-D-myo-inositol. 1-Phosphatidyl-1D-myo-inositol 4-phosphate + H2O <=> 1-Phosphatidyl-D-myo-inositol + Orthophosphate (R11680, EC 3.1.3.-). Catalysed by phosphatidylinositol 4-phosphatase: Sac1 (143201625); phosphatidylinositol 4-phosphatase: sp3 (143199368).
- 1-Phosphatidyl-D-myo-inositol => 1-Phosphatidyl-1D-myo-inositol 5-phosphate. ATP + 1-Phosphatidyl-D-myo-inositol <=> ADP + 1-Phosphatidyl-1D-myo-inositol 5-phosphate (R10951, EC 2.7.1.150). Catalysed by 1-phosphatidylinositol-3-phosphate 5-kinase: fab1.

Other genes on the map
- 143189115: calmodulin-like isoform X1 [K02183]
- Cam (143190562): (RefSeq) calmodulin [K02183]
- 143193636: uncharacterized protein LOC143193636 [K02183]
- 143201320: neo-calmodulin-like [K02183]
- 143202784: uncharacterized protein LOC143202784 isoform X1 [K02183]
- 143198363: protein kinase C, brain isozyme-like [K02677; EC 2.7.11.13]
- Itpr (143197024): inositol 1,4,5-triphosphate receptor type 1 [K04958]
- 143199114: Golgi-resident PAP phosphatase [K15759; EC 3.1.3.7]
